Pathway: Selenocompound metabolism - Cobetia sp. AM6
KEGG pathway cobe00450
Organism: Cobetia sp. AM6 (Prokaryotes > Bacteria > other Gammaproteobacteria > Cobetia)
Projected from a reference pathway through KEGG orthologs, so not all of it need apply to this organism.
Class: Metabolism > Metabolism of other amino acids

Reactions:
L-Selenocysteine => L-Alanine + Hydrogen selenide. L-Selenocysteine + Reduced acceptor <=> Hydrogen selenide + L-Alanine + Acceptor (R03599, EC 4.4.1.16). Catalysed by cysteine desulfurase / selenocysteine lyase: CLAM6_10790.
Hydrogen selenide => Selenophosphoric acid. ATP + Hydrogen selenide + H2O <=> AMP + Selenophosphoric acid + Orthophosphate (R03595, EC 2.7.9.3). Catalysed by selenide, water dikinase: CLAM6_16270.
Selenate => Adenylyl selenate. ATP + Selenate <=> Diphosphate + Adenylyl selenate (R04929, EC 2.7.7.4). Catalysed by bifunctional enzyme CysN/CysC: CLAM6_21490; sulfate adenylyltransferase subunit 1: cysN (CLAM6_10430); sulfate adenylyltransferase subunit 2: cysD_1 (CLAM6_10420), cysD_2 (CLAM6_21500).
L-Selenocystathionine => Selenohomocysteine. L-Selenocystathionine + H2O <=> Selenohomocysteine + Ammonia + Pyruvate (R04941, EC 4.4.1.13). Catalysed by cysteine-S-conjugate beta-lyase: CLAM6_32400.
Selenohomocysteine => L-Selenomethionine. Selenohomocysteine + 5-Methyltetrahydropteroyltri-L-glutamate <=> L-Selenomethionine + Tetrahydropteroyltri-L-glutamate (R09365, EC 2.1.1.13, 2.1.1.14). Catalysed by 5-methyltetrahydrofolate--homocysteine methyltransferase: metH (CLAM6_17520); 5-methyltetrahydropteroyltriglutamate--homocysteine methyltransferase: metE (CLAM6_12620).
L-Selenomethionine => Selenomethionyl-tRNA(Met). ATP + L-Selenomethionine + tRNA(Met) <=> AMP + Diphosphate + Selenomethionyl-tRNA(Met) (R04773, EC 6.1.1.10). Catalysed by methionyl-tRNA synthetase: metG (CLAM6_23630).
Selenite => Hydrogen selenide. Hydrogen selenide + 3 NADP+ + 3 H2O <=> Selenite + 3 NADPH + 5 H+ (R03596, EC 1.8.1.9). Catalysed by thioredoxin reductase (NADPH): CLAM6_31710.
Methylselenic acid => Methaneselenol. 2 NADPH + 2 H+ + Methylselenic acid <=> 2 NADP+ + 2 H2O + Methaneselenol (R09372, EC 1.8.1.9). Catalysed by thioredoxin reductase (NADPH): CLAM6_31710.
